Organism: Phyllostachys edulis
Source: MapMan bin assignment (PLAZA 5.0)

Genes assigned to this bin (9):
PH02Gene22230, PH02Gene18193, PH02Gene34458, PH02Gene04214, PH02Gene06451, PH02Gene02472, PH02Gene01043, PH02Gene07657, PH02Gene10016

MapMan bin: Lipid metabolism > sphingolipid biosynthesis > sphingobase hydroxylase (SBH)
Identifier: 5.4.4
Parent bin: Lipid metabolism > sphingolipid biosynthesis
